A KEGG organism pathway
Organism: Candidatus Nanopelagicus limnae (Prokaryotes > Bacteria > Actinomycetota > Nanopelagicus)
Genes are placed on KEGG's reference pathway by orthology. The organism may not use every step.

[Reaction sequence 1 (genes listed for only part of it)]
Step 1: Hydroxyproline <=> cis-4-Hydroxy-D-proline. Reaction R03296. No gene is listed for this step.
Step 2: cis-4-Hydroxy-D-proline => 1-Pyrroline-4-hydroxy-2-carboxylate. cis-4-Hydroxy-D-proline + Acceptor <=> 1-Pyrroline-4-hydroxy-2-carboxylate + Reduced acceptor (R11428, EC 1.5.99.-). Catalysed by D-hydroxyproline dehydrogenase subunit alpha: B1s21122_04250.
Step 3: 1-Pyrroline-4-hydroxy-2-carboxylate => 2,5-Dioxopentanoate. 1-Pyrroline-4-hydroxy-2-carboxylate + H2O <=> 2,5-Dioxopentanoate + Ammonia (R02280, EC 3.5.4.22). Catalysed by 1-pyrroline-4-hydroxy-2-carboxylate deaminase: B1s21122_04255.
Step 4: 2,5-Dioxopentanoate => 2-Oxoglutarate. 2,5-Dioxopentanoate + NADP+ + H2O <=> 2-Oxoglutarate + NADPH + H+ (R00264, EC 1.2.1.26). Catalysed by 2,5-dioxopentanoate dehydrogenase: B1s21122_04985.

[Further reactions]
L-Alanine <=> D-Alanine (R00401, EC 5.1.1.1). Catalysed by alanine racemase: alr (B1s21122_00995).
D-Alanine => D-Alanyl-D-alanine. ATP + 2 D-Alanine <=> ADP + Orthophosphate + D-Alanyl-D-alanine (R01150, EC 6.3.2.4). Catalysed by D-alanine-D-alanine ligase: B1s21122_04115.
D-Glutamate => UDP-N-acetylmuramoyl-L-alanyl-D-glutamate. ATP + UDP-N-acetylmuramoyl-L-alanine + D-Glutamate <=> ADP + Orthophosphate + UDP-N-acetylmuramoyl-L-alanyl-D-glutamate (R02783, EC 6.3.2.9). Catalysed by UDP-N-acetylmuramoylalanine--D-glutamate ligase: murD (B1s21122_03820).
L-Glutamate <=> D-Glutamate (R00260, EC 5.1.1.3). Catalysed by glutamate racemase: B1s21122_05170.
L-Proline <=> D-Proline (R01255, EC 5.1.1.4). Catalysed by proline racemase: B1s21122_04260.
LL-2,6-Diaminoheptanedioate <=> meso-2,6-Diaminoheptanedioate (R02735, EC 5.1.1.7). Catalysed by diaminopimelate epimerase: dapF (B1s21122_04270).
meso-2,6-Diaminoheptanedioate => L-Lysine. meso-2,6-Diaminoheptanedioate <=> L-Lysine + CO2 (R00451, EC 4.1.1.20). Catalysed by diaminopimelate decarboxylase: lysA (B1s21122_05130).

Name of this pathway: D-Amino acid metabolism - Candidatus Nanopelagicus limnae
KEGG pathway abam00470
Class: Metabolism > Metabolism of other amino acids
